Pathway: Two-component system - Acidipropionibacterium virtanenii
KEGG pathway acij02020
Organism: Acidipropionibacterium virtanenii (Prokaryotes > Bacteria > Actinomycetota > Acidipropionibacterium)
Derived from the reference map by orthology, which does not show that the pathway is active here.
Class: Environmental Information Processing > Signal transduction

Two-component signal transduction systems enable bacteria to sense, respond, and adapt to changes in their environment or in their intracellular state. Each two-component system consists of a sensor protein-histidine kinase (HK) and a response regulator (RR). In the prototypical two-component pathway, the sensor HK phosphorylates its own conserved His residue in response to a signal(s) in the environment. Subsequently, the phosphoryl group of HK is transferred onto a specific Asp residue on the RR. The activated RR can then effect changes in cellular physiology, often by regulating gene expression. Two-component pathways thus often enable cells to sense and respond to stimuli by inducing changes in transcription.

## Interactions and regulation (reference wiring, genes placed by orthology)
Orthophosphate is linked to senX3 (relation type not given).
senX3 activates regX3_2 by phosphorylation.
regX3_2 induces expression of pstS3 and senX3.
desK_4 activates desR_2 by phosphorylation.
mprB activates mprA by phosphorylation.
mprA induces expression of degP.
mtrB activates mtrA by phosphorylation.
mtrA induces expression of dnaA.

## Genes
senX3 (JS278_02515): Signal-transduction histidine kinase senX3 [K07768; EC 2.7.13.3]
regX3_2 (JS278_02514): Sensory transduction protein regX3 [K07776]
pstS3 (JS278_00736): Phosphate-binding protein PstS3 [K02040]
ctaA_1 (JS278_01226): Heme A synthase [K02259; EC 1.17.99.9]
ctaA_2 (JS278_02145): Heme A synthase [K02259; EC 1.17.99.9]
mprB (JS278_00316): Signal transduction histidine-protein kinase/phosphatase MprB [K07653; EC 2.7.13.3]
mprA (JS278_00317): Response regulator MprA [K07669]
degP (JS278_00147): Periplasmic serine endoprotease DegP [K08372; EC 3.4.21.-]
mtrB (JS278_01453): Sensor histidine kinase MtrB [K07654; EC 2.7.13.3]
mtrA (JS278_01452): DNA-binding response regulator MtrA [K07670]
dnaA (JS278_00001): Chromosomal replication initiator protein DnaA [K02313]
mcl2 (JS278_00900): (3S)-malyl-CoA thioesterase [K01644; EC 4.1.3.34]
mez (JS278_03069): Putative malate oxidoreductase [NAD] [K00027; EC 1.1.1.38]
maeA_2 (JS278_03089): putative NAD-dependent malic enzyme 2 [K00027; EC 1.1.1.38]
maeA_1 (JS278_00036): putative NAD-dependent malic enzyme 2 [K00027; EC 1.1.1.38]
narG (JS278_03034): Nitrate reductase alpha subunit [K00370; EC 1.7.5.1, 1.7.99.-]
narH (JS278_03033): Respiratory nitrate reductase 1 beta chain [K00371; EC 1.7.5.1, 1.7.99.-]
narX_2 (JS278_03031): Nitrate reductase-like protein NarX [K00374; EC 1.7.5.1, 1.7.99.-]
narX_3 (JS278_03032): Nitrate reductase-like protein NarX [K00373]
desK_4 (JS278_02464): Sensor histidine kinase DesK [K07778; EC 2.7.13.3]
desR_2 (JS278_02463): Transcriptional regulatory protein DesR [K07693]
JS278_00590: Putative conjugal transfer protein [K02283; EC 7.4.2.8]
JS278_00082: Putative conjugal transfer protein [K02283; EC 7.4.2.8]
JS278_00591: hypothetical protein [K12510]
glnB (JS278_00645): Nitrogen regulatory protein P-II [K04751]
glnA_1 (JS278_02119): Glutamine synthetase [K01915; EC 6.3.1.2]
glnA_2 (JS278_02126): Glutamine synthetase 2 [K01915; EC 6.3.1.2]
crp (JS278_00583): CRP-like cAMP-activated global transcriptional regulator [K10914]
appC (JS278_02784): Cytochrome bd-II ubiquinol oxidase subunit 1 [K00425; EC 7.1.1.7]
cydB (JS278_02785): Cytochrome bd-I ubiquinol oxidase subunit 2 [K00426; EC 7.1.1.7]
ptpA (JS278_00319): putative low molecular weight protein-tyrosine-phosphatase [K25307; EC 3.1.3.48]
ptp (JS278_02732): Low molecular weight protein-tyrosine-phosphatase Ptp [K25307; EC 3.1.3.48]
wbpI (JS278_02831): UDP-2,3-diacetamido-2,3-dideoxy-D-glucuronate 2-epimerase [K01791; EC 5.1.3.14]
